Follicle-stimulating hormone receptor bound to G protein complex

Organism: Mus musculus
Cofactors: Guanosine diphosphate

Subunits
Follicle-stimulating hormone receptor (Fshr, UniProt Q9QWV8). G protein-coupled receptor for follitropin, the follicle-stimulating hormone. Through cAMP production activates the downstream PI3K-AKT and ERK1/ERK2 signaling pathways.
Guanine nucleotide-binding protein G(s) subunit alpha isoforms short (Gnas, UniProt Q9Z1R7). Guanine nucleotide-binding proteins (G proteins) function as transducers in numerous signaling pathways controlled by G protein-coupled receptors (GPCRs). Signaling involves the activation of adenylyl cyclases, resulting in increased levels of the signaling molecule cAMP. GNAS functions downstream of several GPCRs, including beta-adrenergic receptors. Stimulates the Ras signaling pathway via RAPGEF2.
Guanine nucleotide-binding protein G(I)/G(S)/G(T) subunit beta-1 (Gnb1, UniProt P62874). Guanine nucleotide-binding proteins (G proteins) are involved as a modulator or transducer in various transmembrane signaling systems. The beta and gamma chains are required for the GTPase activity, for replacement of GDP by GTP, and for G protein-effector interaction (By similarity).
Guanine nucleotide-binding protein G(I)/G(S)/G(O) subunit gamma-12 (Gng12, UniProt Q544P3). Guanine nucleotide-binding proteins (G proteins) are involved as a modulator or transducer in various transmembrane signaling systems. The beta and gamma chains are required for the GTPase activity, for replacement of GDP by GTP, and for G protein-effector interaction.

Reactions it takes part in
Follicle-stimulating hormone receptor bound to G protein complex + Guanosine triphosphate => Guanine nucleotide-binding protein gamma-beta + Guanine nucleotide-binding protein alpha + Follicle-stimulating hormone receptor + Guanosine diphosphate